Organism: Endocarpon pusillum. Proteins placed by automatic annotation (unreviewed entries).

Member: triose-phosphate isomerase (EC 5.3.1.1). Genes: TPI1 (GJ744_001608, A0A8H7ABX7), GJ744_008682 (A0A8H7APG5)
  D-glyceraldehyde 3-phosphate = dihydroxyacetone phosphate [RHEA:18585]
Member: phosphoenolpyruvate carboxykinase (ATP) (EC 4.1.1.49). Genes: GJ744_007073 (A0A8H7E4G8)
  oxaloacetate + ATP = phosphoenolpyruvate + ADP + CO2 [RHEA:18617]
Member: pyruvate carboxylase (EC 6.4.1.1). Genes: GJ744_004393 (A0A8H7ARV0)
  hydrogencarbonate + pyruvate + ATP = oxaloacetate + ADP + phosphate + H(+) [RHEA:20844]

Pathway: gluconeogenesis (carbohydrate biosynthesis) in Endocarpon pusillum.
